Ribosome biogenesis in eukaryotes - Methanococcus vannielii
KEGG pathway mvn03008
Organism: Methanococcus vannielii (Prokaryotes > Archaea > Methanobacteriota > Methanococcus)
The steps and any description are KEGG's general ones. This genome's genes are matched to them by orthology.
Class: Genetic Information Processing > Translation

[Genes]
- Mevan_1260: Brix [K14561]
- Mevan_1468: Pre-mRNA processing ribonucleoprotein, binding region [K14564]
- Mevan_1008: Nucleolar RNA-binding protein Nop10p [K11130]
- Mevan_0839: Ribonuclease III [K03685; EC 3.1.26.3]
- Mevan_0718: Ribonuclease P, Rpp29 [K03538; EC 3.1.26.5]
- Mevan_0042: Ribonuclease P-related [K03537; EC 3.1.26.5]
- Mevan_1415: Ribonuclease P [K03539; EC 3.1.26.5]
- Mevan_0020: small GTP-binding protein [K06943]
- Mevan_1307: NMD3 [K07562]
- Mevan_1076: putative translation initiation factor eIF-6 [K03264]
- Mevan_1263: Shwachman-Bodian-Diamond syndrome protein [K14574]
- Mevan_0847: conserved hypothetical protein [K18532; EC 2.7.4.3]
- Mevan_1476: Non-specific serine/threonine protein kinase [K07178; EC 2.7.11.1]
- Mevan_1217: protein of unknown function RIO1 [K07179; EC 2.7.11.1]
